Organism: Rattus norvegicus

Inferred computationally, by protein orthology, from the curated human pathway; names of forms and residue numbers follow that pathway's proteins.

Steps (the source gives no order):

Step 1: RISC binds inexactly matching target RNAs
Inputs: RNA (inexact match) + TNRC6 (GW182) + RISC
Outputs: TNRC6:RISC:Target RNA (inexact match)
Location: cytosol
Where:
  TNRC6 (GW182) = any of TNRC6A, TNRC6B, TNRC6C
  RISC = any of Endonucleolytic RISC, Nonendonucleolytic RISC
  Endonucleolytic RISC = any of AGO2:miRNA, AGO2:siRNA
  AGO2:miRNA = complex of Ghost homologue of miRNA, AGO2
  AGO2:siRNA = complex of AGO2, siRNA
  Nonendonucleolytic RISC = any of AGO1:miRNA, AGO1:siRNA, AGO3:miRNA, AGO3:siRNA, AGO4:miRNA, AGO4:siRNA
  AGO1:miRNA = complex of Ghost homologue of miRNA, Ago1
  AGO1:siRNA = complex of Ago1, siRNA
  AGO3:miRNA = complex of Ghost homologue of miRNA, Ago3
  AGO3:siRNA = complex of Ago3, siRNA
  AGO4:miRNA = complex of Ghost homologue of miRNA, Ago4(1-861)
  AGO4:siRNA = complex of Ago4(1-861), siRNA
  TNRC6:RISC:Target RNA (inexact match) = complex of RNA (inexact match), TNRC6 (GW182), RISC
References, PMID: 16284623, 17128271, 28781232, 26140367, 19398495, 18978028, 19470757, 24043833, 15014042, 25359968, 19383768, 17632058, 25568082, 16289642, 18461144
Follows, from another pathway: Removal of miRNA passenger strand; C3PO hydrolyzes cleaved passenger strand

Step 2: Nonendonucleolytic RISC binds exactly matching target RNAs
Inputs: RNA (exact match) + Nonendonucleolytic RISC + TNRC6 (GW182)
Outputs: TNRC6:Nonendonucleolytic RISC:Target RNA (exact match)
Location: cytosol
Where:
  TNRC6:Nonendonucleolytic RISC:Target RNA (exact match) = complex of RNA (exact match), Nonendonucleolytic RISC, TNRC6 (GW182)
References, PMID: 16284623, 17128271, 17632058, 16289642
Follows, from another pathway: Dicer cleaves double-stranded RNA to yield double-stranded siRNA

Step 3: Endonucleolytic RISC hydrolyzes target RNAs
Inputs: RNA (exact match)
Outputs: 2 Cleaved RNA with 5' Phosphate and 3' Hydroxyl
Location: cytosol
Catalyst: Endonucleolytic RISC, RNA endonuclease activity (active unit: AGO2)
References, PMID: 19470757, 15800637, 17632058, 26140367, 15260970, 16289642, 15284456, 12154197, 18978028
Follows, from another pathway: C3PO hydrolyzes cleaved passenger strand

Participating genes (7): Ago1, Ago2, Ago3, Ago4, Tnrc6a, Tnrc6b, Tnrc6c

These steps make up the pathway: Post-transcriptional silencing by small RNAs
Reactome R-RNO-426496; GO: regulatory ncRNA-mediated post-transcriptional gene silencing (GO:0035194)

Parent pathway: Gene Silencing by RNA

References, PMID: 16510870, 18692607, 17128271, 17197185, 19239886, 15284456, 12154197, 17560368, 19477631, 19174539, 17632058, 19330724, 15260970, 19412884, 26077373